Organism: Parasphingorhabdus litoris DSM 22379, genome GCF_020906275.1 (Alphaproteobacteria); 14 of 15 orthologous groups of one pathway present.

- NuoB, NADH:ubiquinone oxidoreductase 20 kD subunit (chain B) or related Fe-S oxidoreductase (COG0377; EC 7.1.1.2): BS29_RS10175 (WP_229956853.1, 171 aa)
  a ubiquinone + NADH + 5 H(+)(in) = a ubiquinol + NAD(+) + 4 H(+)(out)
- NuoD, NADH:ubiquinone oxidoreductase 49 kD subunit (chain D) (COG0649; EC 7.1.1.2): BS29_RS10165 (WP_229953545.1, 410 aa)
  a ubiquinone + NADH + 5 H(+)(in) = a ubiquinol + NAD(+) + 4 H(+)(out)
- NuoK, NADH:ubiquinone oxidoreductase subunit 11 or 4L (chain K) (COG0713; EC 7.1.1.2): BS29_RS10115 (WP_229953536.1, 101 aa)
  a ubiquinone + NADH + 5 H(+)(in) = a ubiquinol + NAD(+) + 4 H(+)(out)
- NuoA, NADH:ubiquinone oxidoreductase subunit 3 (chain A) (COG0838; EC 7.1.1.2): BS29_RS10180 (WP_229953546.1, 124 aa)
  a ubiquinone + NADH + 5 H(+)(in) = a ubiquinol + NAD(+) + 4 H(+)(out)
- NuoJ, NADH:ubiquinone oxidoreductase subunit 6 (chain J) (COG0839; EC 7.1.1.2): BS29_RS10120 (WP_229956852.1, 205 aa)
  a ubiquinone + NADH + 5 H(+)(in) = a ubiquinol + NAD(+) + 4 H(+)(out)
- NuoH, NADH:ubiquinone oxidoreductase subunit 1 (chain H) (COG1005; EC 7.1.1.2): BS29_RS10130 (WP_229953538.1, 350 aa)
  a ubiquinone + NADH + 5 H(+)(in) = a ubiquinol + NAD(+) + 4 H(+)(out)
- NuoN, NADH:ubiquinone oxidoreductase subunit 2 (chain N) (COG1007; EC 7.1.1.2): BS29_RS10100 (WP_229953533.1, 484 aa)
  a ubiquinone + NADH + 5 H(+)(in) = a ubiquinol + NAD(+) + 4 H(+)(out)
- NuoM, NADH:ubiquinone oxidoreductase subunit 4 (chain M) (COG1008; EC 7.1.1.2): BS29_RS10105 (WP_229953534.1, 516 aa)
  a ubiquinone + NADH + 5 H(+)(in) = a ubiquinol + NAD(+) + 4 H(+)(out)
- NuoL, Membrane H+-translocase/NADH:ubiquinone oxidoreductase subunit 5 (chain L)/Multisubunit Na+/H+ antiporter, MnhA subunit (COG1009; EC 7.1.1.2): BS29_RS10110 (WP_229953535.1, 667 aa)
  a ubiquinone + NADH + 5 H(+)(in) = a ubiquinol + NAD(+) + 4 H(+)(out)
- NuoG, NADH dehydrogenase/NADH:ubiquinone oxidoreductase 75 kD subunit (chain G) (COG1034; EC 7.1.1.2): BS29_RS10135 (WP_229953539.1, 670 aa)
  a ubiquinone + NADH + 5 H(+)(in) = a ubiquinol + NAD(+) + 4 H(+)(out)
- NuoI, Formate hydrogenlyase subunit 6/NADH:ubiquinone oxidoreductase 23 kD subunit (chain I) (COG1143; EC 7.1.1.2): BS29_RS10125 (WP_229953537.1, 161 aa)
  a ubiquinone + NADH + 5 H(+)(in) = a ubiquinol + NAD(+) + 4 H(+)(out)
- NuoF, NADH:ubiquinone oxidoreductase, NADH-binding 51 kD subunit (chain F) (COG1894; EC 7.1.1.2): BS29_RS10145 (WP_229953541.1, 436 aa)
  a ubiquinone + NADH + 5 H(+)(in) = a ubiquinol + NAD(+) + 4 H(+)(out)
- NuoE, NADH:ubiquinone oxidoreductase 24 kD subunit (chain E) (COG1905; EC 7.1.1.2): BS29_RS10150 (WP_229953542.1, 221 aa)
  a ubiquinone + NADH + 5 H(+)(in) = a ubiquinol + NAD(+) + 4 H(+)(out)
- NDUFA12, NADH:ubiquinone oxidoreductase NDUFA12 subunit (Leigh syndrome) (COG3761): BS29_RS01380 (WP_229955291.1, 133 aa)
Not found in this genome: NuoC (COG0852)

Pathway or system: NADH dehydrogenase.
